Glycogen biosynthesis in Anaerotignum faecicola

Class: Glycan biosynthesis. Proteins placed by automatic annotation (unreviewed entries).

Member: glucose-1-phosphate adenylyltransferase (EC 2.7.7.27). Genes: glgC (KGMB03357_06020, A0A401LBI4)
  alpha-D-glucose 1-phosphate + ATP + H(+) = ADP-alpha-D-glucose + diphosphate [RHEA:12120]
Member: starch synthase (EC 2.4.1.21). Genes: glgA (KGMB03357_04680, A0A401LB43)
  [(1->4)-alpha-D-glucosyl](n) + ADP-alpha-D-glucose = [(1->4)-alpha-D-glucosyl](n+1) + ADP + H(+) [RHEA:18189]
Other members. Genes: glgB (KGMB03357_07450, A0A401LC95)
